alpha-Linolenic acid metabolism - Paraburkholderia sprentiae
KEGG pathway pspw00592
Organism: Paraburkholderia sprentiae (Prokaryotes > Bacteria > Betaproteobacteria > Paraburkholderia)
Projected from a reference pathway through KEGG orthologs, so not all of it need apply to this organism.
Class: Metabolism > Lipid metabolism

[Reactions]
* 3-Oxo-OPC8-CoA => OPC6-CoA. OPC6-CoA + Acetyl-CoA <=> CoA + 3-Oxo-OPC8-CoA (R07891, EC 2.3.1.16). Catalysed by acetyl-CoA acyltransferase: BJG93_10740.
* 3-Oxo-OPC6-CoA => OPC4-CoA. OPC4-CoA + Acetyl-CoA <=> CoA + 3-Oxo-OPC6-CoA (R07895, EC 2.3.1.16). Catalysed by acetyl-CoA acyltransferase: BJG93_10740.
* 3-Oxo-OPC4-CoA => (+)-7-Isojasmonic acid CoA. (+)-7-Isojasmonic acid CoA + Acetyl-CoA <=> CoA + 3-Oxo-OPC4-CoA (R07899, EC 2.3.1.16). Catalysed by acetyl-CoA acyltransferase: BJG93_10740.
